Citrulline-nitric oxide cycle

Organism: Arachis hypogaea
Source: Plant Reactome R-AHY-5633340; GO: nitric oxide biosynthetic process (GO:0006809)

Inferred computationally, by protein orthology, from the curated rice pathway; names of forms and residue numbers follow that pathway's proteins.

Parent pathway: Amino acid metabolism

Steps (the source gives no order; links and order are inferred where one step's product is used by another):

Reaction 1: L-arginine+NADPH+H++oxygen->L-citrulline+nitric oxide+NADP++H2O
Reaction: L-Arg + NADPH + H+ + O2 → L-Cit + NO + NADP+ + H2O
Takes place in: plastid stroma
Catalysed by: Homologues of nitric-oxide synthase (LOC_Os02g01440), nitric-oxide synthase activity (EC 1.14.13.39)
Where:
  L-Arg = L-argininium(1+)
  L-Cit = L-citrulline zwitterion
  NO = nitric oxide
  Homologues of nitric-oxide synthase (LOC_Os02g01440) = any of LOC112789366, LOC112737290
Leads to: step 2

Reaction 2: Conversion of L-citrulline to L-argininosuccinate
Reaction: L-Asp + L-Cit + ATP → N-(L-Arginino)succinate + PPi + adenosine 5'-monophosphate
Takes place in: plastid stroma
Catalysed by: Homologues of argininosuccinate synthase, argininosuccinate synthase activity (EC 6.3.4.5)
Where:
  L-Asp = L-aspartate(1-)
  N-(L-Arginino)succinate = (N(omega)-L-arginino)succinate(1-)
  Homologues of argininosuccinate synthase = any of LOC112797112, arahy.Tifrunner.gnm2.ann2.Ah14g334400

Participating genes (4): LOC112737290, LOC112789366, LOC112797112, arahy.Tifrunner.gnm2.ann2.Ah14g334400